Butanoate metabolism in unclassified Veillonella (metagenomic species pangenome msp_1799)
Subsystem of Gut microbiome atlas model msp_1799, a genome-scale metabolic model of unclassified Veillonella (metagenomic species pangenome msp_1799). It holds 8 reactions.
The model file names no subsystems; reactions are grouped by the subsystem or pathway that their identifiers have in BiGG, VMH, KEGG or MetaCyc, so a group may be only a fragment of its pathway.

1. 4-Hydroxybutanoate:NAD+ oxidoreductase, EC 1.1.1.61
   NADH + H+ + 4-Oxobutanoate => NAD + 4-Hydroxybutanoate  (cytosol)

2. acetyl-CoA: 4-hydroxybutanoate CoA transferase, EC 2.8.3.-
   Acetyl-CoA + 4-Hydroxybutanoate <=> Acetate + 4-Hydroxybutyryl-CoA  (cytosol)

3. 4-hydroxybutyryl-CoA dehydratase, EC 4.2.1.120
   4-Hydroxybutyryl-CoA <=> H2O + 3-Butenoyl-CoA  (cytosol)

4. Vinylacetyl-CoA delta3-delta2-isomerase, EC 5.3.3.3
   3-Butenoyl-CoA <=> Crotonyl-CoA  (cytosol)

5. (S,S)-Butane-2,3-diol:NAD+ oxidoreductase, EC 1.1.1.76
   NADH + H+ + ACTN => NAD + (S,S)-2,3-Butanediol  (cytosol)

6. rxn02527, EC 1.1.1.-
   NADH + H+ + Butanal => NAD + n-Butanol  (cytosol)

7. rxn02528, EC 1.1.1.-
   NADPH + H+ + Butanal <=> NADP + n-Butanol  (cytosol)

8. 3-Butyn-1-al:NAD+ oxidoreductase, EC 1.2.1.3
   H2O + NAD + 3-Butyn-1-al => NADH + 2 H+ + 3-Butynoate  (cytosol)